RNA biosynthesis > RNA polymerase III-dependent transcription > TFIIIe transcription factor complex > component RPC82
Cardamine hirsuta, MapMan bin assignment (PLAZA 5.0)

Identifier: 15.4.5.1
Parent bin: RNA biosynthesis > RNA polymerase III-dependent transcription > TFIIIe transcription factor complex

Genes assigned to this bin (1):
- CARHR157820
